Beta-alanine biosynthesis in Asparagus officinalis

Class: Amino-acid biosynthesis. Proteins placed by automatic annotation (unreviewed entries).

Other members. Genes: A4U43_C09F14410 (A0A5P1E7L2)
